One subsystem of EMBL GEMs Thermithiobacillus tepidarius DSM 3134, a genome-scale metabolic model of Thermithiobacillus tepidarius DSM 3134: 6 reactions and 5 genes.
The model file names no subsystems; reactions are grouped by the subsystem or pathway that their identifiers have in BiGG, VMH, KEGG or MetaCyc, so a group may be only a fragment of its pathway.

- Acetate + ATP <-> Acetyl phosphate + ADP in the cytosol. Acetate kinase (EC 2.7.2.15), encoded by WP_028989560.1 or WP_081662744.1.
- Acetate + ATP + CoA -> Acetyl-CoA + AMP + Diphosphate in the cytosol. Acetyl-CoA synthetase (EC 6.2.1.1), encoded by WP_028989221.1.
- Ethanol + NAD+ <-> Acetaldehyde + H+ + NADH in the cytosol. Alcohol dehydrogenase (ethanol) (EC 1.1.1.71), encoded by WP_028989896.1.
- Acetol + H+ + NADPH -> (S)-Propane-1,2-diol + NADP+ in the cytosol. Aldose reductase (acetol), no gene assigned.
- Reduced glutathione + D-Lactaldehyde + NAD+ <-> H+ + (R)-S-Lactoylglutathione + NADH in the cytosol. D-Lactaldehyde NAD+ oxidoreductase (glutathione-formylating), encoded by WP_028989896.1.
- H+ + Oxaloacetate -> CO2 + Pyruvate in the cytosol. Oxaloacetate decarboxylase (EC 4.1.1.3), encoded by WP_028989552.1.

Genes: WP_028989560.1, WP_081662744.1, WP_028989221.1, WP_028989896.1, WP_028989552.1

Subsystem: Pyruvate metabolism